A KEGG organism pathway
Organism: Megalobrama amblycephala (Wuchang bream) (Eukaryotes > Animals > Fishes > Cypriniformes)
Genes are placed on KEGG's reference pathway by orthology. The organism may not use every step.

Interactions and regulation (reference wiring, genes placed by orthology)
Key: -> activation, -| inhibition, => induced expression, =| repressed expression, --- binding, -+- dissociation, ..> indirect effect, -/- lost interaction, ... state change.
pex1 is linked to pex6 (relation type not given)
pex6 is linked to pex26 (relation type not given)
pex7 is linked to pex5/pex5lb/pex5la (relation type not given)
pex5/pex5lb/pex5la is linked to pex14 (relation type not given)
pex13 is linked to pex14 (relation type not given)

Genes
idh2 (125254812): isocitrate dehydrogenase [NADP], mitochondrial [K00031; EC 1.1.1.42]
idh1 (125270263): isocitrate dehydrogenase [NADP] cytoplasmic isoform X1 [K00031; EC 1.1.1.42]
xdh (125269090): xanthine dehydrogenase/oxidase [K00106; EC 1.17.1.4, 1.17.3.2]
acox3 (125265187): peroxisomal acyl-coenzyme A oxidase 3 isoform X1 [K00232; EC 1.3.3.6]
acox1 (125274241): peroxisomal acyl-coenzyme A oxidase 1 isoform X1 [K00232; EC 1.3.3.6]
ddo (125268356): D-aspartate oxidase [K00272; EC 1.4.3.1]
125266435: D-amino-acid oxidase-like isoform X1 [K00273; EC 1.4.3.3]
125266438: D-amino-acid oxidase-like isoform X1 [K00273; EC 1.4.3.3]
125266439: LOW QUALITY PROTEIN: D-amino-acid oxidase-like [K00273; EC 1.4.3.3]
pipox (125248207): peroxisomal sarcosine oxidase [K00306; EC 1.5.3.1, 1.5.3.7]
paox (125277027): peroxisomal N(1)-acetyl-spermine/spermidine oxidase [K00308; EC 1.5.3.13]
phyh (125245230): phytanoyl-CoA dioxygenase, peroxisomal isoform X1 [K00477; EC 1.14.11.18]
crata (125267116): carnitine O-acetyltransferase [K00624; EC 2.3.1.7]
cratb (125275334): carnitine O-acetyltransferase b isoform X1 [K00624; EC 2.3.1.7]
zgc:154046 (125279477): carnitine O-acetyltransferase-like [K00624; EC 2.3.1.7]
gnpat2 (125278505): dihydroxyacetone phosphate acyltransferase isoform X1 [K00649; EC 2.3.1.42]
gnpat (125278975): dihydroxyacetone phosphate acyltransferase [K00649; EC 2.3.1.42]
agps (125269835): alkyldihydroxyacetonephosphate synthase, peroxisomal [K00803; EC 2.5.1.26]
agxtb (125250772): alanine--glyoxylate and serine--pyruvate aminotransferase b [K00830; EC 2.6.1.44, 2.6.1.45, 2.6.1.51]
agxta (125273884): alanine--glyoxylate and serine--pyruvate aminotransferase a [K00830; EC 2.6.1.44, 2.6.1.45, 2.6.1.51]
mvk (125267207): mevalonate kinase isoform X1 [K00869; EC 2.7.1.36]
mlycd (125254109): malonyl-CoA decarboxylase, mitochondrial [K01578; EC 4.1.1.9]
hmgcl (125268686): hydroxymethylglutaryl-CoA lyase, mitochondrial [K01640; EC 4.1.3.4]
hmgcll1 (125277497): 3-hydroxy-3-methylglutaryl-CoA lyase, cytoplasmic isoform X1 [K01640; EC 4.1.3.4]
amacr (125252437): alpha-methylacyl-CoA racemase isoform X1 [K01796; EC 5.1.99.4]
acsl3a (125248582): long-chain-fatty-acid--CoA ligase 3a [K01897; EC 6.2.1.3]
acsl3b (125250105): long-chain-fatty-acid--CoA ligase 3b [K01897; EC 6.2.1.3]
acsl6 (125252948): long-chain-fatty-acid--CoA ligase 6 isoform X1 [K01897; EC 6.2.1.3]
acsl5 (125255335): long-chain-fatty-acid--CoA ligase 5 [K01897; EC 6.2.1.3]
acsl4a (125258672): long-chain-fatty-acid--CoA ligase 4 isoform X1 [K01897; EC 6.2.1.3]
acsl4b (125266595): long-chain-fatty-acid--CoA ligase 4b [K01897; EC 6.2.1.3]
acsl1b (125266867): long-chain-fatty-acid--CoA ligase 1b [K01897; EC 6.2.1.3]
acsl1a (125272553): long-chain-fatty-acid--CoA ligase 1a isoform X1 [K01897; EC 6.2.1.3]
acsl2 (125280371): long-chain-fatty-acid--CoA ligase 6 isoform X1 [K01897; EC 6.2.1.3]
nudt13 (125255981): LOW QUALITY PROTEIN: nucleoside diphosphate-linked moiety X motif 13 [K03426; EC 3.6.1.22]
nudt12 (125279363): peroxisomal NADH pyrophosphatase NUDT12 [K03426; EC 3.6.1.22]
cat (125247370): catalase [K03781; EC 1.11.1.6]
sod2 (125278073): superoxide dismutase [Mn], mitochondrial [K04564; EC 1.15.1.1]
sod1 (125258864): superoxide dismutase [Cu-Zn] [K04565; EC 1.15.1.1]
abcd1 (125279457): ATP-binding cassette sub-family D member 1 [K05675; EC 7.6.2.4]
abcd2 (125244785): ATP-binding cassette sub-family D member 2 isoform X1 [K05676; EC 7.6.2.4]
abcd3b (125251403): ATP-binding cassette sub-family D member 3b [K05677; EC 7.6.2.4]
abcd3a (125257602): ATP-binding cassette sub-family D member 3a isoform X1 [K05677; EC 7.6.2.4]
abcd4 (125258356): ATP-binding cassette sub-family D member 4 isoform X1 [K05678; EC 7.6.2.8]
crot (125243437): peroxisomal carnitine O-octanoyltransferase [K05940; EC 2.3.1.137]
pex2 (125258142): peroxisome biogenesis factor 2 [K06664; EC 2.3.2.27, 2.3.2.36]
acaa1 (125258122): 3-ketoacyl-CoA thiolase, peroxisomal [K07513; EC 2.3.1.16]
ehhadh (125270062): peroxisomal bifunctional enzyme [K07514; EC 4.2.1.17, 1.1.1.35, 5.3.3.8]
pecr (125256863): peroxisomal trans-2-enoyl-CoA reductase [K07753; EC 1.3.1.38]
ephx2 (125268326): LOW QUALITY PROTEIN: bifunctional epoxide hydrolase 2 [K08726; EC 3.3.2.10, 3.1.3.76]
zgc:101540 (125247537): hsFATP2a_ACSVL_like domain-containing protein [K08746; EC 6.2.1.-, 6.2.1.3]
slc27a2b (125247611): very long-chain acyl-CoA synthetase [K08746; EC 6.2.1.-, 6.2.1.3]
zgc:158482 (125254420): very long-chain acyl-CoA synthetase [K08746; EC 6.2.1.-, 6.2.1.3]
slc27a2a (125254731): solute carrier family 27 member 2a [K08746; EC 6.2.1.-, 6.2.1.3]
scp2a (125250576): sterol carrier protein 2 [K08764; EC 2.3.1.176]
dhrs4 (125264513): dehydrogenase/reductase SDR family member 4 [K11147; EC 1.1.-.-]
prdx5 (125253320): peroxiredoxin-5, mitochondrial [K11187; EC 1.11.1.24]
hao1 (125269305): hydroxyacid oxidase 1 [K11517; EC 1.1.3.15]
hao2 (125270540): hydroxyacid oxidase 2 isoform X1 [K11517; EC 1.1.3.15]
acot8 (125256785): acyl-coenzyme A thioesterase 8 [K11992; EC 3.1.2.27]
hacl1 (125243141): LOW QUALITY PROTEIN: 2-hydroxyacyl-CoA lyase 1 [K12261; EC 4.1.2.63]
hsd17b4 (125279588): peroxisomal multifunctional enzyme type 2 [K12405; EC 1.1.1.-, 4.2.1.107, 4.2.1.119]
ech1 (125248470): delta(3,5)-Delta(2,4)-dienoyl-CoA isomerase, mitochondrial [K12663; EC 5.3.3.21]
decr2 (125258505): peroxisomal 2,4-dienoyl-CoA reductase [(3E)-enoyl-CoA-producing] isoform X1 [K13237; EC 1.3.1.124]
eci2 (125258143): enoyl-CoA delta isomerase 2, mitochondrial [K13239; EC 5.3.3.8]
nos2b (125249596): nitric oxide synthase 2b, inducible [K13241; EC 1.14.13.39]
nos2a (125267422): nitric oxide synthase 2a, inducible isoform X1 [K13241; EC 1.14.13.39]
pmvk (125243302): phosphomevalonate kinase [K13273; EC 2.7.4.2]
prdx1 (125250607): peroxiredoxin-1 [K13279; EC 1.11.1.24]
prdx2 (125271887): peroxiredoxin-2 [K13279; EC 1.11.1.24]
125242978: glutathione S-transferase kappa 1-like [K13299; EC 2.5.1.18]
pex16 (125254158): peroxin-16 [K13335]
pex3 (125278295): peroxisomal biogenesis factor 3 isoform X1 [K13336]
pex19 (125251722): peroxin-19 [K13337]
pex1 (125274889): peroxisome biogenesis factor 1 [K13338; EC 3.6.4.-]
pex6 (125254316): peroxisome assembly factor 2 [K13339; EC 3.6.4.-]
pex26 (125244968): peroxin-26 [K13340]
pex7 (125278380): peroxin-7 [K13341]
pex5 (125243138): peroxisomal biogenesis factor 5 isoform X1 [K13342]
pex5lb (125271666): PEX5-related protein isoform X1 [K13342]
pex5la (125273940): PEX5-related protein isoform X1 [K13342]
pex14 (125260774): peroxisomal membrane protein PEX14 isoform X1 [K13343]
pex13 (125268762): peroxin-13 [K13344]
pex12 (125267715): peroxisome assembly protein 12 [K13345]
pex10 (125280304): peroxisome biogenesis factor 10 [K13346; EC 2.3.2.27]
pxmp2 (125266436): peroxisomal membrane protein 2 [K13347]
mpv17l2 (125251813): protein Mpv17 [K13348]
mpv17 (125278362): protein Mpv17 [K13348]
si:ch211-120k19.1 (125243575): Mpv17-like protein [K13349]
mpv17l (125271802): Mpv17-like protein [K13349]
125274059: Mpv17-like protein [K13349]
pxmp4 (125274084): peroxisomal membrane protein 4 [K13350]
pex11a (125254867): peroxin-11A [K13351]
pex11b (125275161): peroxin-11B [K13352]
pex11g (125256830): peroxin-11C [K13353]
slc25a17l (125266317): solute carrier family 25 (peroxisomal adenine nucleotide transporter), member 17 [K13354]
slc25a17 (125273528): solute carrier family 25 (peroxisomal adenine nucleotide transporter), member 17 [K13354]
nudt19 (125265040): nucleoside diphosphate-linked moiety X motif 19 [K13355; EC 3.6.1.77]
si:dkey-97m3.1 (125244638): fatty acyl-CoA reductase 1 [K13356; EC 1.2.1.84]
far1 (125246737): fatty acyl-CoA reductase 1 isoform X1 [K13356; EC 1.2.1.84]
nudt7 (125247785): peroxisomal coenzyme A diphosphatase NUDT7 [K17879; EC 3.6.1.77]

Name of this pathway: Peroxisome - Megalobrama amblycephala (Wuchang bream)
KEGG pathway mamb04146
Class: Cellular Processes > Transport and catabolism
